(S)-allantoin degradation in Mycobacterium aquaticum

Class: Nitrogen metabolism. Proteins placed by automatic annotation (unreviewed entries).

Sub-pathway: (S)-ureidoglycolate from allantoate (aminidohydrolase route)
Step 1 of 1: allantoicase (EC 3.5.3.4). Genes: alc (BST13_06960, A0A1X0B5M3), alc (BST13_05160, A0A1X0B8U9)
  allantoate + H2O = (S)-ureidoglycolate + urea [RHEA:11016]
